Cobalamine/B12 biosynthesis in Ureibacillus thermosphaericus A1

Genome GCF_002370195.2 (Bacilli); 20 of 24 orthologous groups present.

- CysG, Uroporphyrinogen-III C-methyltransferase (COG0007; EC 2.1.1.107): UtA1_RS10790 (WP_016837789.1, 259 aa), UtA1_RS13565 (WP_096551622.1, 255 aa)
- CobF, Precorrin-2 methylase (COG2243; EC 2.1.1.130): UtA1_RS10770 (WP_096551009.1, 234 aa)
- CobJ, Precorrin-3B methylase (COG1010; EC 2.1.1.131): UtA1_RS10740 (WP_096552498.1, 533 aa)
- CobM, Precorrin-4 methylase (COG2875; EC 2.1.1.133;EC 2.1.1.271): UtA1_RS10775 (WP_096551011.1, 259 aa)
- CobK, Precorrin-6x reductase (COG2099; EC 1.3.1.54): UtA1_RS10750 (WP_096551001.1, 258 aa)
- CobL, Precorrin-6B methylase 1 (COG2241; EC 2.1.1.132): UtA1_RS10765 (WP_096551007.1, 402 aa)
- CobL, Precorrin-6B methylase 2 (COG2242; EC 2.1.1.132): UtA1_RS10765 (WP_096551007.1, 402 aa)
- CobH, Precorrin-8X methylmutase CbiC/CobH (COG2082; EC 5.4.99.61): UtA1_RS10755 (WP_096551003.1, 212 aa)
- CobB, Cobyrinic acid a,c-diamide synthase (COG1797; EC 6.3.5.9;EC6.3.5.11): UtA1_RS10785 (WP_096552500.1, 455 aa)
- BtuR, ATP:corrinoid adenosyltransferase (COG2109; EC 2.5.1.17): UtA1_RS10795 (WP_016837790.1, 178 aa)
- PduO, Cob(II)alamin adenosyltransferase (COG2096; EC 2.5.1.17): UtA1_RS05525 (WP_016837278.1, 186 aa)
- CobQ, Cobyric acid synthase (COG1492; EC 6.3.5.10): UtA1_RS10800 (WP_096551013.1, 510 aa)
- CbiB, Cobalamin biosynthesis protein CobD/CbiB (COG1270; EC 6.3.1.10): UtA1_RS08710 (WP_096550724.1, 317 aa)
- CobU, Adenosyl cobinamide kinase/adenosyl cobinamide phosphate guanylyltransferase (COG2087; EC 2.7.7.62;EC 2.7.1.156): UtA1_RS11625 (WP_016838987.1, 137 aa), UtA1_RS11640 (WP_232019832.1, 184 aa)
- CobS, Cobalamin synthase CobS (adenosylcobinamide-GDP ribazoletransferase) (COG0368; EC 2.7.8.26): UtA1_RS11635 (WP_096551173.1, 257 aa)
- SirB, Sirohydrochlorin ferrochelatase (COG2138; EC 4.99.1.3): UtA1_RS10745 (WP_096550999.1, 309 aa), UtA1_RS13560 (WP_016837051.1, 248 aa)
- CbiG, Cobalt-precorrin 5A hydrolase (COG2073; EC 3.7.1.12): UtA1_RS10780 (WP_172597864.1, 382 aa)
- CbiD, Cobalt-precorrin-5B methyltransferase (COG1903; EC 2.1.1.195): UtA1_RS10760 (WP_096551005.1, 369 aa)
- CobT, NaMN:DMB phosphoribosyltransferase (COG2038; EC 2.4.2.21): UtA1_RS03990 (WP_096550115.1, 356 aa)
- CbiZ, Adenosylcobinamide hydrolase (COG1865; EC 3.5.1.90): UtA1_RS03960 (WP_096550110.1, 463 aa), UtA1_RS08705 (WP_096550723.1, 226 aa)
Not found in this genome: CobN (COG1429), CobT2 (COG4547), CobY (COG2266), CbiK (COG4822)
